One subsystem of Minicystis-rosea (paromita98/RECONSTRUCTION-OF-GENOME-SCALE-METABOLIC-MODEL), a genome-scale metabolic model of Minicystis rosea: 3 reactions and 2 genes.

- ATP + CoA + Acetate → H+ + AMP + PPi + Acetyl-CoA in the cytosol. Acetate:CoA ligase (AMP-forming) (EC 6.2.1.1), encoded by NZ_CP016211_1_10889670_10887721 or NZ_CP016211_1_9541861_9543774.
- ATP + Acetate → PPi + Acetyl adenylate in the cytosol. ATP:acetate adenylyltransferase (EC 6.2.1.1), encoded by NZ_CP016211_1_10889670_10887721 or NZ_CP016211_1_9541861_9543774.
- CoA + Acetyl adenylate → H+ + AMP + Acetyl-CoA in the cytosol. acetyl adenylate:CoA acetyltransferase (EC 6.2.1.1), encoded by NZ_CP016211_1_10889670_10887721 or NZ_CP016211_1_9541861_9543774.

Subsystem: adlupulone and adhumulone biosynthesis